Gap-filling DNA repair synthesis and ligation in TC-NER

Organism: Sus scrofa
Source: Reactome R-SSC-6782210

Inferred computationally, by protein orthology, from the curated human pathway; names of forms and residue numbers follow that pathway's proteins.

PMID: 20227374, 19279666, 22127868, 26131740

Parent pathway: Transcription-Coupled Nucleotide Excision Repair (TC-NER)

Steps in order:

Step 1: Repair DNA synthesis of ~27-30 bases long patch by POLD, POLE or POLK in TC-NER
Inputs: TC-NER post-incision complex:incised DNA without lesion:trimmed nascent mRNA:PCNA:(PCNA:POLD,POLE),(MonoUb:K164-PCNA:POLK):RPA:RFC + dNTP
Outputs: PPi + TC-NER post-incision complex:SSB-dsDNA:trimmed nascent mRNA: (PCNA:POLD,POLE), (MonoUb:K164-PCNA:POLK):RPA:RFC
Location: nucleoplasm
Catalysed by: TC-NER post-incision complex:incised DNA without lesion:trimmed nascent mRNA:PCNA:(PCNA:POLD,POLE),(MonoUb:K164-PCNA:POLK):RPA:RFC, DNA-directed DNA polymerase activity (active unit: POLD,POLE) (EC 2.7.7.7)
Where:
  TC-NER post-incision complex:incised DNA without lesion:trimmed nascent mRNA:PCNA:(PCNA:POLD,POLE),(MonoUb:K164-PCNA:POLK):RPA:RFC = complex of (PCNA:POLD,POLE), (MonoUb:K164-PCNA:POLK):RPA:RFC, Ghost homologue of ERCC6, incised DNA without lesion:trimmed nascent mRNA, Ubiquitinated RNA Polymerase II holoenzyme complex (hyperphosphorylated), TFIIH, TCEA1, UVSSA:USP7, ERCC8:DDB1:CUL4:RBX1, XAB2 complex
  (PCNA:POLD,POLE), (MonoUb:K164-PCNA:POLK):RPA:RFC = complex of (PCNA:POLD,POLE),(MonoUb:K164-PCNA:POLK), RFC Heteropentamer, RPA heterotrimer
  (PCNA:POLD,POLE),(MonoUb:K164-PCNA:POLK) = any of PCNA:POLD,POLE, MonoUb:K164-PCNA homotrimer:POLK
  PCNA:POLD,POLE = complex of POLD,POLE, PCNA homotrimer
  POLD,POLE = any of DNA Polymerase delta tetramer, DNA polymerase epsilon
  DNA Polymerase delta tetramer = complex of POLD2, POLD3, POLD4, POLD1
  DNA polymerase epsilon = complex of POLE3, POLE2, POLE4, POLE
  PCNA homotrimer = complex of 3 PCNA
  MonoUb:K164-PCNA homotrimer:POLK = complex of POLK, MonoUb:K164-PCNA homotrimer
  MonoUb:K164-PCNA homotrimer = complex of 2 PCNA, MonoUb:K164-PCNA
  MonoUb:K164-PCNA = complex of MonoUb-K164-PCNA, Ubiquitin
  MonoUb-K164-PCNA: with ubiquitinylated lysine at 164
  Ubiquitin = any of RPS27A(1-76), UBA52(1-76), UBC(1-76)
  RFC Heteropentamer = complex of RFC5, RFC2, RFC4, RFC3, RFC1
  RPA heterotrimer = complex of RPA2, RPA1, RPA3
  Ubiquitinated RNA Polymerase II holoenzyme complex (hyperphosphorylated) = complex of POLR2D, POLR2C, POLR2F, POLR2E, POLR2B, POLR2G, Ubiquitin, POLR2J, POLR2K, POLR2H, POLR2L, POLR2I, phospho-Ub,p-S2,S5(CTD)-POLR2A
  phospho-Ub,p-S2,S5(CTD)-POLR2A: with O-phospho-L-serine at 1843, O-phospho-L-serine at 1847, ubiquitinylated lysine, O-phospho-L-serine at 1850, O-phospho-L-serine at 1857, O-phospho-L-serine at 1861, O-phospho-L-serine at 1864, O-phospho-L-serine at 1868, O-phospho-L-serine at 1871, O-phospho-L-serine at 1875, O-phospho-L-serine at 1878, O-phospho-L-serine at 1882, O-phospho-L-serine at 1889, O-phospho-L-serine at 1892, O-phospho-L-serine at 1896, O-phospho-L-serine at 1899, O-phospho-L-serine at 1906, O-phospho-L-serine at 1910, O-phospho-L-serine at 1913, O-phospho-L-serine at 1917, O-phospho-L-serine at 1920, O-phospho-L-serine at 1924, O-phospho-L-serine at 1927, O-phospho-L-serine at 1931, O-phospho-L-serine at 1934
  TFIIH = complex of CAK, GTF2H2 (GTF2H2C), GTF2H3, GTF2H4, GTF2H5, ERCC2, ERCC3, GTF2H1
  CAK = complex of MNAT1, CCNH, CDK7
  UVSSA:USP7 = complex of USP7, UVSSA
  ERCC8:DDB1:CUL4:RBX1 = complex of RBX1, DDB1, ERCC8, CUL4
  CUL4 = any of CUL4A, CUL4B
  XAB2 complex = complex of ZNF830, AQR, PPIE, ISY1, PRPF19, XAB2
  dNTP = 2'-deoxyribonucleoside triphosphate
  TC-NER post-incision complex:SSB-dsDNA:trimmed nascent mRNA: (PCNA:POLD,POLE), (MonoUb:K164-PCNA:POLK):RPA:RFC = complex of (PCNA:POLD,POLE), (MonoUb:K164-PCNA:POLK):RPA:RFC, Ghost homologue of ERCC6, SSB-dsDNA:trimmed nascent mRNA, Ubiquitinated RNA Polymerase II holoenzyme complex (hyperphosphorylated), TFIIH, TCEA1, UVSSA:USP7, ERCC8:DDB1:CUL4:RBX1, XAB2 complex
PMID: 21282463, 9875289, 20227374, 19279666
Follows, from another pathway: 3' incision by ERCC5 (XPG) in TC-NER (in Dual incision in TC-NER)
Leads to: step 2

Step 2: Ligation of newly synthesized repair patch to incised DNA in TC-NER
Inputs: TC-NER post-incision complex:SSB-dsDNA:trimmed nascent mRNA: (PCNA:POLD,POLE), (MonoUb:K164-PCNA:POLK):RPA:RFC
Outputs: (PCNA:POLD,POLE), (MonoUb:K164-PCNA:POLK):RPA:RFC + TC-NER post-incision complex:dsDNA with transcription bubble
Location: nucleoplasm
Catalysed by: LIG1,LIG3:XRCC1, DNA ligase activity (EC 6.5.1)
Where:
  TC-NER post-incision complex:dsDNA with transcription bubble = complex of dsDNA with transcription bubble, Ghost homologue of ERCC6, Ubiquitinated RNA Polymerase II holoenzyme complex (hyperphosphorylated), TFIIH, TCEA1, UVSSA:USP7, ERCC8:DDB1:CUL4:RBX1, XAB2 complex
  LIG1,LIG3:XRCC1 = any of LIG1, LIG3:XRCC1
  LIG3:XRCC1 = complex of XRCC1, LIG3
PMID: 22127868, 26131740

Members (60): AQR, CCNH, CDK7, CUL4A, CUL4B, DDB1, ERCC2, ERCC3, ERCC8, GTF2H1, GTF2H2C, GTF2H3, GTF2H4, GTF2H5, ISY1, LIG1, LIG3, MNAT1, PCNA, POLD1, POLD2, POLD3, POLD4, POLE, POLE2, POLE3, POLE4, POLK, POLR2A, POLR2B, POLR2C, POLR2D, POLR2E, POLR2F, POLR2G, POLR2H, POLR2I, POLR2J, POLR2K, POLR2L, PPIE, PRPF19, RBX1, RFC1, RFC2, RFC3, RFC4, RFC5, RPA1, RPA2, RPA3, RPS27A, TCEA1, UBA52, UBC, USP7, UVSSA, XAB2, XRCC1, ZNF830